Organism: Paenisporosarcina antarctica. Proteins placed by automatic annotation (unreviewed entries).

Sub-pathway: S-adenosyl-L-methionine from L-methionine
Step 1 of 1: methionine adenosyltransferase (EC 2.5.1.6). Genes: metK (E2636_05495, A0A4P6ZWY6)
  L-methionine + ATP + H2O = S-adenosyl-L-methionine + phosphate + diphosphate [RHEA:21080]

Pathway: S-adenosyl-L-methionine biosynthesis (amino-acid biosynthesis) in Paenisporosarcina antarctica.
